(R,R)-butane-2,3-diol biosynthesis in Methylococcus geothermalis

Class: Polyol metabolism. Proteins placed by automatic annotation (unreviewed entries).

Sub-pathway: (R,R)-butane-2,3-diol from pyruvate
Step 2 of 3: acetolactate decarboxylase (EC 4.1.1.5). Genes: budA (GNH96_10080, A0A858Q8Q2)
  (2S)-2-acetolactate + H(+) = (R)-acetoin + CO2 [RHEA:21580]
